N-acetylneuraminate metabolism in Alectura lathami

Class: Amino-sugar metabolism. Proteins placed by automatic annotation (unreviewed entries).

Member: N-acylneuraminate cytidylyltransferase (EC 2.7.7.43). Genes: Cmas (ALELAT_R05726, A0A7L0VX07)
  an N-acylneuraminate + CTP = a CMP-N-acyl-beta-neuraminate + diphosphate [RHEA:11344]
